Tetrahydrofolate interconversion in Sphaerospermopsis reniformis

Class: One-carbon metabolism. Proteins placed by automatic annotation (unreviewed entries).

Member: glycine hydroxymethyltransferase (EC 2.1.2.1). Genes: glyA (SR1949_38570, A0A480A5X6)
  (6R)-5,10-methylene-5,6,7,8-tetrahydrofolate + glycine + H2O = (6S)-5,6,7,8-tetrahydrofolate + L-serine [RHEA:15481]
Member: methylenetetrahydrofolate reductase (NADH) (EC 1.5.1.54); methylenetetrahydrofolate reductase [NAD(P)H] (EC 1.5.1.20). Genes: SR1949_28640 (A0A479ZZT7)
  (6S)-5-methyl-5,6,7,8-tetrahydrofolate + NAD(+) = (6R)-5,10-methylene-5,6,7,8-tetrahydrofolate + NADH + H(+) [RHEA:19821]
Member: methylenetetrahydrofolate dehydrogenase (NADP(+)) (EC 1.5.1.5); methenyltetrahydrofolate cyclohydrolase (EC 3.5.4.9). Genes: folD (SR1949_25300, A0A479ZX99)
  (6R)-5,10-methylene-5,6,7,8-tetrahydrofolate + NADP(+) = (6R)-5,10-methenyltetrahydrofolate + NADPH [RHEA:22812]
  (6R)-5,10-methenyltetrahydrofolate + H2O = (6R)-10-formyltetrahydrofolate + H(+) [RHEA:23700]
